Cysteine and methionine metabolism - Nibribacter ruber
KEGG pathway nib00270
Organism: Nibribacter ruber (Prokaryotes > Bacteria > Bacteroidota > Nibribacter)
Genes are placed on KEGG's reference pathway by orthology. The organism may not use every step.
Class: Metabolism > Amino acid metabolism

Cysteine and methionine are sulfur-containing amino acids. Cysteine is synthesized from serine through different pathways in different organism groups. In bacteria and plants, cysteine is converted from serine (via acetylserine) by transfer of hydrogen sulfide. In animals, methionine-derived homocysteine is used as sulfur source and its condensation product with serine (cystathionine) is converted to cysteine. Cysteine is metabolized to pyruvate in multiple routes. Methionine is an essential amino acid, which animals cannot synthesize. In bacteria and plants, methionine is synthesized from aspartate. S-Adenosylmethionine (SAM), synthesized from methionine and ATP, is a methyl group donor in many important transfer reactions including DNA methylation for regulation of gene expression. SAM may also be used to regenerate methionine in the methionine salvage pathway.

## Methionine degradation (module M00035, complete in this genome)
Step 1: L-Methionine => S-Adenosyl-L-methionine. Orthophosphate + Diphosphate + S-Adenosyl-L-methionine <=> ATP + L-Methionine + H2O (R00177, EC 2.5.1.6). Catalysed by S-adenosylmethionine synthetase: GU926_14950.
Step 2: S-Adenosyl-L-methionine => S-Adenosyl-L-homocysteine. S-Adenosyl-L-methionine + DNA cytosine <=> S-Adenosyl-L-homocysteine + 5-Methylcytosine in DNA (R04858, EC 2.1.1.37). Catalysed by DNA (cytosine-5)-methyltransferase 1: dcm (GU926_12620).
Step 3: S-Adenosyl-L-homocysteine => L-Homocysteine. S-Adenosyl-L-homocysteine + H2O <=> Adenosine + L-Homocysteine (R00192, EC 3.13.2.1). Catalysed by adenosylhomocysteinase: GU926_15180.
Step 4: L-Serine + L-Homocysteine => L-Cystathionine. L-Serine + L-Homocysteine <=> L-Cystathionine + H2O (R01290, EC 4.2.1.22). Catalysed by cystathionine beta-synthase: GU926_08975.

## Cysteine biosynthesis, serine => cysteine (module M00021, complete in this genome)
Step 1: L-Serine <=> O-Acetyl-L-serine. L-Serine + Acetyl-CoA <=> O-Acetyl-L-serine + CoA (R00586, EC 2.3.1.30). Catalysed by serine O-acetyltransferase: GU926_08460.
Step 2: O-Acetyl-L-serine + Hydrogen sulfide => L-Cysteine. O-Acetyl-L-serine + Hydrogen sulfide <=> L-Cysteine + Acetate (R00897, EC 2.5.1.47). Catalysed by cysteine synthase: cysK (GU926_08455).

## Methionine biosynthesis, aspartate => homoserine => methionine (module M00017, partly present)
Step 1: L-Aspartate => 4-Phospho-L-aspartate. ATP + L-Aspartate <=> ADP + 4-Phospho-L-aspartate (R00480, EC 2.7.2.4). Catalysed by aspartate kinase: GU926_07505, GU926_04265.
Step 2: 4-Phospho-L-aspartate => L-Aspartate 4-semialdehyde. L-Aspartate 4-semialdehyde + Orthophosphate + NADP+ <=> 4-Phospho-L-aspartate + NADPH + H+ (R02291, EC 1.2.1.11). Catalysed by aspartate-semialdehyde dehydrogenase: GU926_14890.
Step 3: L-Aspartate 4-semialdehyde <=> L-Homoserine. L-Homoserine + NAD+ <=> L-Aspartate 4-semialdehyde + NADH + H+ (R01773, EC 1.1.1.3). Catalysed by homoserine dehydrogenase: GU926_04275. Alternatively: L-Homoserine + NADP+ <=> L-Aspartate 4-semialdehyde + NADPH + H+ (R01775, EC 1.1.1.3). Catalysed by homoserine dehydrogenase: GU926_04275.
Step 4: L-Homoserine <=> O-Succinyl-L-homoserine. Succinyl-CoA + L-Homoserine <=> CoA + O-Succinyl-L-homoserine (R01777, EC 2.3.1.46). Catalysed by homoserine O-acetyltransferase/O-succinyltransferase: metX (GU926_04280), metX (GU926_08710).
Step 5: O-Succinyl-L-homoserine => L-Cystathionine. Reaction R03260. No gene is listed for this step.
Step 6: From the product of step 3: L-Homoserine => O-Phospho-L-homoserine. Reaction R01771. No gene is listed for this step.
Step 7: O-Phospho-L-homoserine => L-Cystathionine. Reaction R13363. No gene is listed for this step.
Step 8: L-Cystathionine => L-Homocysteine. Reaction R01286. No gene is listed for this step.
Step 9: L-Homocysteine => L-Methionine. 5-Methyltetrahydrofolate + L-Homocysteine <=> Tetrahydrofolate + L-Methionine (R00946, EC 2.1.1.13). Catalysed by 5-methyltetrahydrofolate--homocysteine methyltransferase: metH (GU926_08875).

## Further reactions
  S-Adenosylmethioninamine => 5'-Methylthioadenosine. S-Adenosylmethioninamine + Putrescine <=> 5'-Methylthioadenosine + Spermidine (R01920, EC 2.5.1.16). Catalysed by spermidine synthase: speE (GU926_01650).
  L-Cystathionine <=> L-Cysteine. L-Cystathionine + H2O <=> L-Cysteine + Ammonia + 2-Oxobutanoate (R01001, EC 4.4.1.1). Catalysed by cystathionine gamma-lyase: GU926_08090.
  L-Methionine => Methanethiol. L-Methionine + H2O <=> Methanethiol + Ammonia + 2-Oxobutanoate (R00654, EC 4.4.1.11). Catalysed by methionine-gamma-lyase: GU926_00395.
  Methanethiol => L-Methionine. O-Acetyl-L-homoserine + Methanethiol <=> L-Methionine + Acetate (R00651, EC 2.5.1.49). Catalysed by O-acetylhomoserine (thiol)-lyase: GU926_04285.
  L-Homoserine => O-Acetyl-L-homoserine. Acetyl-CoA + L-Homoserine <=> CoA + O-Acetyl-L-homoserine (R01776, EC 2.3.1.31). Catalysed by homoserine O-acetyltransferase/O-succinyltransferase: metX.
  O-Acetyl-L-homoserine => L-Homocysteine. O-Acetyl-L-homoserine + Hydrogen sulfide <=> L-Homocysteine + Acetate (R01287, EC 2.5.1.49). Catalysed by O-acetylhomoserine (thiol)-lyase: GU926_04285.
  O-Acetyl-L-homoserine => L-Homocysteine. O-Acetyl-L-homoserine + Thiosulfate + Thioredoxin + H+ <=> L-Homocysteine + Sulfite + Thioredoxin disulfide + Acetate (R02026). Catalysed by O-acetylhomoserine (thiol)-lyase: GU926_04285.
  2-Oxobutanoate <=> (S)-2-Aminobutanoate. (S)-2-Aminobutanoate + 2-Oxoglutarate <=> 2-Oxobutanoate + L-Glutamate (R10991, EC 2.6.1.42). Catalysed by branched-chain amino acid aminotransferase: GU926_07210, GU926_00185.
  O-Succinyl-L-homoserine => L-Homocysteine. O-Succinyl-L-homoserine + Hydrogen sulfide <=> L-Homocysteine + Succinate (R01288, EC 2.5.1.-). Catalysed by O-succinylhomoserine sulfhydrylase: GU926_08700.
  L-Cysteine <=> Pyruvate. L-Cysteine + H2O <=> Hydrogen sulfide + Pyruvate + Ammonia (R00782, EC 4.4.1.1). Catalysed by cystathionine gamma-lyase: GU926_08090.
  3-Sulfino-L-alanine => 3-Sulfinylpyruvate. 3-Sulfino-L-alanine + 2-Oxoglutarate <=> 3-Sulfinylpyruvate + L-Glutamate (R02619, EC 2.6.1.1). Catalysed by aspartate aminotransferase: GU926_17465, GU926_01580.
  Mercaptopyruvate => Pyruvate. Mercaptopyruvate + Thioredoxin <=> Hydrogen sulfide + Pyruvate + Thioredoxin disulfide (R03105, EC 2.8.1.2). Catalysed by thiosulfate/3-mercaptopyruvate sulfurtransferase: GU926_05810.
  L-Cysteine <=> Mercaptopyruvate. L-Cysteine + 2-Oxoglutarate <=> Mercaptopyruvate + Glutamate (R00896, EC 2.6.1.1). Catalysed by aspartate aminotransferase: GU926_17465, GU926_01580.
  L-Cysteate <=> 3-Sulfopyruvate. L-Cysteate + 2-Oxoglutarate <=> 3-Sulfopyruvate + L-Glutamate (R02433, EC 2.6.1.1). Catalysed by aspartate aminotransferase: GU926_17465, GU926_01580.
  L-Cystine => Thiocysteine. L-Cystine + H2O <=> Pyruvate + Ammonia + Thiocysteine (R02408, EC 4.4.1.1). Catalysed by cystathionine gamma-lyase: GU926_08090.
  L-Serine => Dehydroalanine. L-Serine <=> Dehydroalanine + H2O (R00590, EC 4.3.1.17). Catalysed by L-serine dehydratase: sdaAA (GU926_10570), sdaAB (GU926_02610).
  O-Phospho-L-serine <=> 3-Phosphonooxypyruvate. O-Phospho-L-serine + 2-Oxoglutarate <=> 3-Phosphonooxypyruvate + L-Glutamate (R04173, EC 2.6.1.52). Catalysed by phosphoserine aminotransferase: GU926_07400, GU926_10530.
  3-Phosphonooxypyruvate <=> 3-Phospho-D-glycerate. 3-Phospho-D-glycerate + NAD+ <=> 3-Phosphonooxypyruvate + NADH + H+ (R01513, EC 1.1.1.95). Catalysed by D-3-phosphoglycerate dehydrogenase / 2-oxoglutarate reductase: GU926_00820, serA (GU926_10535).
  O-Phospho-L-serine => L-Cysteine. O-Phospho-L-serine + Hydrogen sulfide <=> L-Cysteine + Orthophosphate (R07274, EC 2.5.1.47). Catalysed by cysteine synthase: cysK.
  L-Methionine S-oxide => L-Methionine. L-Methionine + Thioredoxin disulfide + H2O <=> L-Methionine S-oxide + Thioredoxin (R02025, EC 1.8.4.14). Catalysed by L-methionine (R)-S-oxide reductase: GU926_13080.
  (2R)-3-Sulfolactate <=> 3-Sulfopyruvate. (2R)-3-Sulfolactate + NAD+ <=> 3-Sulfopyruvate + NADH + H+ (R07136, EC 1.1.1.37). Catalysed by malate dehydrogenase: mdh (GU926_07135).

## Modules complete in this genome
  Cysteine biosynthesis, serine => cysteine (M00021)
  Methionine degradation (M00035)
  Cysteine biosynthesis, homocysteine + serine => cysteine (M00338)
